Alanine and Aspartate Metabolism in Vibrio natriegens NBRC 15636 = ATCC 14048 = DSM 759
Subsystem of Vibrio-natriegens-ATCC_14048-LB (27410/27410-2020-group-project-group-7_vibrio-natriegens), a genome-scale metabolic model of Vibrio natriegens NBRC 15636 = ATCC 14048 = DSM 759. It holds 10 reactions and 14 genes.
The model file names no subsystems; reactions are grouped by the subsystem or pathway that their identifiers have in BiGG, VMH, KEGG or MetaCyc, so a group may be only a fragment of its pathway.

- L-Alanine ⇌ D-Alanine in the cytosol. Alanine racemase (EC 5.1.1.1), encoded by WP_020334606.1.
- D-Alanine + FAD + H2O → FADH2 + Ammonium + Pyruvate in the cytosol. D-Amino acid dehydrogenase (EC 1.4.99.1), encoded by WP_020333659.1.
- 2-Oxoglutarate + L-Alanine ⇌ L-Glutamate + Pyruvate in the cytosol. L-alanine transaminase (EC 2.6.1.2), encoded by WP_014231230.1 or WP_020334139.1 or WP_031334744.1.
- 2-Oxoglutarate + L-Aspartate ⇌ L-Glutamate + Oxaloacetate in the cytosol. Aspartate transaminase (EC 2.6.1.1), encoded by WP_014232358.1 or WP_020333866.1 or WP_020334368.1 or WP_031334744.1.
- L-Alanine + Oxaloacetate ⇌ L-Aspartate + Pyruvate in the cytosol. E L-alanine-alpha-keto acid aminotransferase (EC 2.6.1.12), encoded by WP_020334524.1.
- L-Aspartate + ATP + L-Glutamine + H2O → AMP + L-Asparagine + L-Glutamate + H+ + Diphosphate in the cytosol. Asparagine synthase (glutamine-hydrolysing) (EC 6.3.5.4), encoded by WP_020333366.1.
- L-Asparagine + H2O → L-Aspartate + Ammonium in the cytosol. L-asparaginase (EC 3.5.1.38), encoded by WP_020334548.1 or WP_024373075.1.
- L-Aspartate → Fumarate + Ammonium in the cytosol. L-aspartase (EC 4.3.1.1), encoded by WP_020336214.1.
- 4-Phospho-L-aspartate + H+ + NADPH → L-Aspartate 4-semialdehyde + NADP+ + Phosphate in the cytosol. Aspartate semialdehyde dehydrogenase  irreversible (EC 1.2.1.11), encoded by WP_014232557.1.
- L-Asparagine + H2O → L-Aspartate + Ammonium in the periplasm. L-asparaginase (EC 3.5.1.38), encoded by WP_020334548.1.

Genes: WP_020334606.1, WP_014231230.1, WP_020334139.1, WP_031334744.1, WP_014232557.1, WP_020334548.1, WP_024373075.1, WP_020333366.1, WP_020336214.1, WP_014232358.1, WP_020333866.1, WP_020334368.1, WP_020334524.1, WP_020333659.1